Prupe.8G142400 targets
Prunus persica, PlantRegMap

Method: promoter motif matches that lie in conserved elements or pass the FunTFBS conservation filter

Targets with a functional binding site (FunTFBS) (23):
Prupe.2G012500, Prupe.1G026800, Prupe.2G311200, Prupe.6G237000, Prupe.6G131700, Prupe.6G118300, Prupe.6G293900, Prupe.6G173100, Prupe.3G137000, Prupe.5G040900, Prupe.1G011700, Prupe.3G293900, Prupe.5G125300, Prupe.1G256700, Prupe.6G006000, Prupe.8G229400, Prupe.7G210300, Prupe.3G025900, Prupe.1G263800, Prupe.1G401600, Prupe.7G171500, Prupe.5G194200, Prupe.1G437500

Targets with a motif in a conserved element (164):
Prupe.1G084700, Prupe.1G112400, Prupe.1G112500, Prupe.1G182200, Prupe.1G225800, Prupe.1G250500, Prupe.1G258300, Prupe.1G293100, Prupe.1G297200, Prupe.1G306200, Prupe.1G313600, Prupe.1G314900, Prupe.1G320000, Prupe.1G356300, Prupe.1G358900, Prupe.1G368300, Prupe.1G371800, Prupe.1G376900, Prupe.1G377000, Prupe.1G383700, Prupe.1G444500, Prupe.1G445000, Prupe.1G504800, Prupe.1G579600, Prupe.2G003600,
Prupe.2G004100, Prupe.2G007400, Prupe.2G012900, Prupe.2G027100, Prupe.2G033500, Prupe.2G122100, Prupe.2G122200, Prupe.2G136300, Prupe.2G177300, Prupe.2G178600, Prupe.2G212600, Prupe.2G265100, Prupe.2G281900, Prupe.2G285900, Prupe.2G294400, Prupe.3G004100, Prupe.3G045300, Prupe.3G050200, Prupe.3G050600, Prupe.3G052300, Prupe.3G087100, Prupe.3G090000, Prupe.3G096600, Prupe.3G143500, Prupe.3G157200,
Prupe.3G164100, Prupe.3G202700, Prupe.3G202800, Prupe.3G217200, Prupe.3G228000, Prupe.3G238100, Prupe.3G261800, Prupe.3G311300, Prupe.4G012400, Prupe.4G015200, Prupe.4G034400, Prupe.4G060800, Prupe.4G065600, Prupe.4G067000, Prupe.4G076200, Prupe.4G081500, Prupe.4G085300, Prupe.4G090300, Prupe.4G102900, Prupe.4G114900, Prupe.4G176200, Prupe.4G185700, Prupe.4G191600, Prupe.4G219100, Prupe.4G223500,
Prupe.4G224600, Prupe.4G224700, Prupe.4G255100, Prupe.5G024000, Prupe.5G036000, Prupe.5G041700, Prupe.5G043400, Prupe.5G043700, Prupe.5G074200, Prupe.5G077400, Prupe.5G082300, Prupe.5G105800, Prupe.5G111900, Prupe.5G116900, Prupe.5G126800, Prupe.5G137300, Prupe.5G137400, Prupe.5G149000, Prupe.5G150400, Prupe.5G150800, Prupe.5G151100, Prupe.5G151700, Prupe.5G164700, Prupe.5G166200, Prupe.5G188600,
Prupe.5G204000, Prupe.5G211800, Prupe.6G002300, Prupe.6G012400, Prupe.6G039700, Prupe.6G052600, Prupe.6G082200, Prupe.6G097500, Prupe.6G099000, Prupe.6G099400, Prupe.6G112300, Prupe.6G112400, Prupe.6G113100, Prupe.6G145500, Prupe.6G146700, Prupe.6G190800, Prupe.6G229300, Prupe.6G235600, Prupe.6G238500, Prupe.6G270900, Prupe.6G325400, Prupe.6G325900, Prupe.6G357500, Prupe.6G357600, Prupe.6G360300,
Prupe.6G360500, Prupe.7G001700, Prupe.7G038500, Prupe.7G054000, Prupe.7G058300, Prupe.7G059700, Prupe.7G064400, Prupe.7G066700, Prupe.7G072800, Prupe.7G076300, Prupe.7G115100, Prupe.7G149500, Prupe.7G152500, Prupe.7G166300, Prupe.7G201000, Prupe.7G201800, Prupe.7G218200, Prupe.7G231400, Prupe.7G233800, Prupe.7G237900, Prupe.7G257300, Prupe.7G269600, Prupe.7G271100, Prupe.8G048700, Prupe.8G082100,
Prupe.8G102000, Prupe.8G128300, Prupe.8G139100, Prupe.8G175900, Prupe.8G180800, Prupe.8G180900, Prupe.8G181300, Prupe.8G206700, Prupe.8G221700, Prupe.8G228100, Prupe.8G236900, Prupe.8G240600, Prupe.8G257100, Prupe.I000400
